Organism: Mucuna pruriens. Proteins placed by automatic annotation (unreviewed entries).

Sub-pathway: iminoaspartate from L-aspartate (oxidase route)
Step 1 of 1: L-aspartate oxidase (EC 1.4.3.16). Genes: AO (CR513_45414, A0A371F918)
  L-aspartate + O2 = iminosuccinate + H2O2 [RHEA:25876]

Sub-pathway: nicotinate D-ribonucleotide from nicotinate
Step 1 of 1: nicotinate phosphoribosyltransferase (EC 6.3.4.21). Genes: NAPRT2 (CR513_20004, A0A371H344), NAPRT2 (CR513_14604, A0A371HH09), NAPRT2 (CR513_05917, A0A371I401)
  5-phospho-alpha-D-ribose 1-diphosphate + nicotinate + ATP + H2O = nicotinate beta-D-ribonucleotide + ADP + phosphate + diphosphate [RHEA:36163]

Sub-pathway: quinolinate from iminoaspartate
Step 1 of 1: quinolinate synthase (EC 2.5.1.72). Genes: QS (CR513_58844, A0A371E9T1)
  iminosuccinate + dihydroxyacetone phosphate = quinolinate + phosphate + 2 H2O + H(+) [RHEA:25888]

Sub-pathway: nicotinate D-ribonucleotide from quinolinate
Step 1 of 1: nicotinate-nucleotide diphosphorylase (carboxylating) (EC 2.4.2.19). Genes: QPT (CR513_36919, A0A371FVB9)
  nicotinate beta-D-ribonucleotide + CO2 + diphosphate = quinolinate + 5-phospho-alpha-D-ribose 1-diphosphate + 2 H(+) [RHEA:12733]

Sub-pathway: deamido-NAD(+) from nicotinate D-ribonucleotide
Step 1 of 1: nicotinate-nucleotide adenylyltransferase (EC 2.7.7.18); nicotinamide-nucleotide adenylyltransferase (EC 2.7.7.1). Genes: NMNAT (CR513_06228, A0A371I300)
  nicotinate beta-D-ribonucleotide + ATP + H(+) = deamido-NAD(+) + diphosphate [RHEA:22860]
  beta-nicotinamide D-ribonucleotide + ATP + H(+) = diphosphate + NAD(+) [RHEA:21360]

Pathway: NAD(+) biosynthesis (cofactor biosynthesis) in Mucuna pruriens.
